Peptidoglycan recycling in Vibrio tapetis subsp. tapetis

Class: Cell wall biogenesis. Proteins placed by automatic annotation (unreviewed entries).

Member: N-acetylglucosamine kinase (EC 2.7.1.59). Genes: ycfX (VTAP4600_A0697, A0A2N8Z9V0)
  N-acetyl-D-glucosamine + ATP = N-acetyl-D-glucosamine 6-phosphate + ADP + H(+) [RHEA:17417]
Member: anhydro-N-acetylmuramic acid kinase (EC 2.7.1.170). Genes: anmK (VTAP4600_A2551, A0A2N8ZF35)
  1,6-anhydro-N-acetyl-beta-muramate + ATP + H2O = N-acetyl-D-muramate 6-phosphate + ADP + H(+) [RHEA:24952]
Member: N-acetylmuramic acid 6-phosphate etherase (EC 4.2.1.126). Genes: yfeU (VTAP4600_A2552, A0A2N8ZF89)
  N-acetyl-D-muramate 6-phosphate + H2O = N-acetyl-D-glucosamine 6-phosphate + (R)-lactate [RHEA:26410]
Member: UDP-N-acetylmuramate L-alanyl-gamma-D-glutamyl-meso-2,6-diaminoheptanedioate ligase (EC 6.3.2.45). Genes: mpl (VTAP4600_A2662, A0A2N8ZFJ7)
  UDP-N-acetyl-alpha-D-muramate + L-alanyl-gamma-D-glutamyl-meso-2,6-diaminopimelate + ATP = UDP-N-acetyl-alpha-D-muramoyl-L-alanyl-gamma-D-glutamyl-meso-2,6-diaminopimelate + ADP + phosphate + H(+) [RHEA:29563]
Other members. Genes: nagZ (VTAP4600_A2550, A0A2N8ZF34)
